L-arabinan degradation in Actinoplanes regularis

Class: Glycan metabolism. Proteins placed by automatic annotation (unreviewed entries).

Other members. Genes: SAMN06264365_14111 (A0A239K0T2)
